A KEGG organism pathway
Organism: Candidatus Tremblaya princeps PCVAL (Prokaryotes > Bacteria > Betaproteobacteria > Tremblayella)
Derived from the reference map by orthology, which does not show that the pathway is active here.
Only part of this genome's gene assignments is listed here.

Reactions:
  L-Aspartate => 4-Phospho-L-aspartate. ATP + L-Aspartate <=> ADP + 4-Phospho-L-aspartate (R00480, EC 2.7.2.4). Catalysed by aspartate kinase: lysC (TCP_057).
  L-Aspartate 4-semialdehyde <=> L-Homoserine. L-Homoserine + NAD+ <=> L-Aspartate 4-semialdehyde + NADH + H+ (R01773, EC 1.1.1.3). Catalysed by homoserine dehydrogenase: metL (TCP_042).
  L-Aspartate 4-semialdehyde <=> L-Homoserine. L-Homoserine + NADP+ <=> L-Aspartate 4-semialdehyde + NADPH + H+ (R01775, EC 1.1.1.3). Catalysed by homoserine dehydrogenase: metL.
  L-Homocysteine => L-Methionine. 5-Methyltetrahydropteroyltri-L-glutamate + L-Homocysteine <=> Tetrahydropteroyltri-L-glutamate + L-Methionine (R04405, EC 2.1.1.14). Catalysed by 5-methyltetrahydropteroyltriglutamate--homocysteine methyltransferase: metE (TCP_155).
  (2R)-3-Sulfolactate <=> 3-Sulfopyruvate. (2R)-3-Sulfolactate + NAD+ <=> 3-Sulfopyruvate + NADH + H+ (R07136, EC 1.1.1.37). Catalysed by malate dehydrogenase: mdh (TCP_136).

This pathway is Cysteine and methionine metabolism - Candidatus Tremblaya princeps PCVAL.
KEGG pathway tpq00270
Class: Metabolism > Amino acid metabolism

Cysteine and methionine are sulfur-containing amino acids. Cysteine is synthesized from serine through different pathways in different organism groups. In bacteria and plants, cysteine is converted from serine (via acetylserine) by transfer of hydrogen sulfide. In animals, methionine-derived homocysteine is used as sulfur source and its condensation product with serine (cystathionine) is converted to cysteine. Cysteine is metabolized to pyruvate in multiple routes. Methionine is an essential amino acid, which animals cannot synthesize. In bacteria and plants, methionine is synthesized from aspartate. S-Adenosylmethionine (SAM), synthesized from methionine and ATP, is a methyl group donor in many important transfer reactions including DNA methylation for regulation of gene expression. SAM may also be used to regenerate methionine in the methionine salvage pathway.
